D-alanine biosynthesis in Methylobacterium pseudosasicola

Class: Amino-acid biosynthesis. Proteins placed by automatic annotation (unreviewed entries).

Sub-pathway: D-alanine from L-alanine
Step 1 of 1: alanine racemase (EC 5.1.1.1). Genes: SAMN05192568_1002229 (A0A1I4G8C7)
  L-alanine = D-alanine [RHEA:20249]
